A KEGG organism pathway
Organism: Thiorhodovibrio winogradskyi (Prokaryotes > Bacteria > other Gammaproteobacteria > Thiorhodovibrio)
Projected from a reference pathway through KEGG orthologs, so not all of it need apply to this organism.

[Reaction sequence 1]
Step 1: beta-D-Glucose 6-phosphate => D-Glucono-1,5-lactone 6-phosphate. beta-D-Glucose 6-phosphate + NADP+ <=> D-Glucono-1,5-lactone 6-phosphate + NADPH + H+ (R02736, EC 1.1.1.363, 1.1.1.49). Catalysed by glucose-6-phosphate 1-dehydrogenase: zwf_1 (Thiowin_00327), zwf_2 (Thiowin_00930). Alternatively: beta-D-Glucose 6-phosphate + NAD+ <=> D-Glucono-1,5-lactone 6-phosphate + NADH + H+ (R10907, EC 1.1.1.363). Catalysed by glucose-6-phosphate 1-dehydrogenase: zwf_1, zwf_2.
Step 2: D-Glucono-1,5-lactone 6-phosphate => 6-Phospho-D-gluconate. D-Glucono-1,5-lactone 6-phosphate + H2O <=> 6-Phospho-D-gluconate (R02035, EC 3.1.1.31). Catalysed by 6-phosphogluconolactonase: pgl (Thiowin_04190).
Step 3: 6-Phospho-D-gluconate => D-Ribulose 5-phosphate. 6-Phospho-D-gluconate + NADP+ <=> D-Ribulose 5-phosphate + CO2 + NADPH + H+ (R01528, EC 1.1.1.44). Catalysed by 6-phosphogluconate dehydrogenase: gndA_1 (Thiowin_00931), gndA_2 (Thiowin_03519), gnd (Thiowin_03548). Alternatively: 6-Phospho-D-gluconate + NAD+ <=> D-Ribulose 5-phosphate + CO2 + NADH + H+ (R10221, EC 1.1.1.343). Catalysed by 6-phosphogluconate dehydrogenase: gndA_1, gndA_2, gnd.
Step 4: D-Ribulose 5-phosphate <=> D-Xylulose 5-phosphate (R01529, EC 5.1.3.1). Catalysed by ribulose-phosphate 3-epimerase: rpe (Thiowin_03832).
Step 5: From the product of step 3: D-Ribulose 5-phosphate <=> D-Ribose 5-phosphate. D-Ribose 5-phosphate <=> D-Ribulose 5-phosphate (R01056, EC 5.3.1.6). Catalysed by ribose 5-phosphate isomerase A: rpiA (Thiowin_01330).
Step 6: D-Ribose 5-phosphate + D-Xylulose 5-phosphate <=> Sedoheptulose 7-phosphate + D-Glyceraldehyde 3-phosphate. Sedoheptulose 7-phosphate + D-Glyceraldehyde 3-phosphate <=> D-Ribose 5-phosphate + D-Xylulose 5-phosphate (R01641, EC 2.2.1.1). Catalysed by transketolase: tkt_1 (Thiowin_01514), tkt_2 (Thiowin_01570), dxs_1 (Thiowin_01571), tal_2 (Thiowin_03464), tktA (Thiowin_04048).
Step 7: Sedoheptulose 7-phosphate + D-Glyceraldehyde 3-phosphate <=> D-Erythrose 4-phosphate + D-Fructose 6-phosphate (R08575, EC 2.2.1.2). Catalysed by transaldolase: talA (Thiowin_02230), tal_1 (Thiowin_03246).
Step 8: D-Erythrose 4-phosphate + D-Xylulose 5-phosphate <=> D-Fructose 6-phosphate + D-Glyceraldehyde 3-phosphate. D-Fructose 6-phosphate + D-Glyceraldehyde 3-phosphate <=> D-Erythrose 4-phosphate + D-Xylulose 5-phosphate (R01067, EC 2.2.1.1). Catalysed by transketolase: tkt_1, tkt_2, dxs_1, tal_2, tktA.
Step 9: D-Fructose 6-phosphate <=> alpha-D-Glucose 6-phosphate. alpha-D-Glucose 6-phosphate <=> D-Fructose 6-phosphate (R13199, EC 5.3.1.9). Catalysed by glucose-6-phosphate isomerase: pgi (Thiowin_00328).
Step 10: alpha-D-Glucose 6-phosphate <=> beta-D-Glucose 6-phosphate (R02739, EC 5.3.1.9). Catalysed by glucose-6-phosphate isomerase: pgi.

[Reaction sequence 2 (genes listed for only part of it)]
Step 1: D-Ribulose 5-phosphate + Formaldehyde <=> D-arabino-Hex-3-ulose 6-phosphate. Reaction R05338. No gene is listed for this step.
Step 2: D-arabino-Hex-3-ulose 6-phosphate <=> D-Fructose 6-phosphate. Reaction R05339. No gene is listed for this step.
Step 3: D-Fructose 6-phosphate => D-Fructose 1,6-bisphosphate. ATP + D-Fructose 6-phosphate <=> ADP + D-Fructose 1,6-bisphosphate (R00756, EC 2.7.1.11). Catalysed by ATP-dependent phosphofructokinase / diphosphate-dependent phosphofructokinase: pfp (Thiowin_00343).
Step 4: D-Fructose 1,6-bisphosphate <=> D-Glyceraldehyde 3-phosphate. D-Fructose 1,6-bisphosphate <=> Glycerone phosphate + D-Glyceraldehyde 3-phosphate (R01068, EC 4.1.2.13). Catalysed by fructose-bisphosphate aldolase, class II: fbaA (Thiowin_04044).

[Further reactions]
* D-Ribose 5-phosphate <=> 5-Phospho-alpha-D-ribose 1-diphosphate. ATP + D-Ribose 5-phosphate <=> AMP + 5-Phospho-alpha-D-ribose 1-diphosphate (R01049, EC 2.7.6.1). Catalysed by ribose-phosphate pyrophosphokinase: prs (Thiowin_01679).
* D-Xylulose 5-phosphate => D-Glyceraldehyde 3-phosphate. D-Xylulose 5-phosphate + Orthophosphate <=> Acetyl phosphate + D-Glyceraldehyde 3-phosphate + H2O (R01621, EC 4.1.2.9). Catalysed by xylulose-5-phosphate/fructose-6-phosphate phosphoketolase: xpkA_1 (Thiowin_01664), xpkA_2 (Thiowin_03240).
* D-Fructose 6-phosphate <=> D-Fructose 1,6-bisphosphate. Diphosphate + D-Fructose 6-phosphate <=> Orthophosphate + D-Fructose 1,6-bisphosphate (R00764, EC 2.7.1.90). Catalysed by ATP-dependent phosphofructokinase / diphosphate-dependent phosphofructokinase: pfp.
* D-Fructose 1,6-bisphosphate => D-Fructose 6-phosphate. D-Fructose 1,6-bisphosphate + H2O <=> D-Fructose 6-phosphate + Orthophosphate (R00762, EC 3.1.3.11). Catalysed by fructose-1,6-bisphosphatase I: fbp (Thiowin_04261).
* alpha-D-Glucose 6-phosphate <=> beta-D-Fructose 6-phosphate (R02740, EC 5.3.1.9). Catalysed by glucose-6-phosphate isomerase: pgi.
* D-Gluconic acid => 2-Keto-D-gluconic acid. D-Gluconic acid + FAD <=> 2-Keto-D-gluconic acid + FADH2 (R01741, EC 1.1.99.3). Catalysed by gluconate 2-dehydrogenase gamma chain: Thiowin_02492, Thiowin_04315.
* alpha-D-Ribose 1-phosphate <=> D-Ribose 5-phosphate (R01057, EC 5.4.2.2). Catalysed by phosphoglucomutase: pgm (Thiowin_04772); phosphomannomutase / phosphoglucomutase: algC (Thiowin_01166).
* alpha-D-Ribose 1-phosphate => D-Ribose 1,5-bisphosphate. alpha-D-Ribose 1-phosphate + ATP <=> D-Ribose 1,5-bisphosphate + ADP (R13089, EC 2.7.1.239). Catalysed by alpha-D-ribose-1-phosphate 5-kinase (ATP): frlD (Thiowin_01326).

This pathway is Pentose phosphate pathway - Thiorhodovibrio winogradskyi.
KEGG pathway twg00030
Class: Metabolism > Carbohydrate metabolism

[Modules complete in this genome]
* Pentose phosphate pathway (Pentose phosphate cycle) (M00004)
* PRPP biosynthesis, ribose-5P => PRPP (M00005)
* Pentose phosphate pathway, oxidative phase, glucose-6P => ribulose-5P (M00006)
* Pentose phosphate pathway, non-oxidative phase, fructose-6P => ribose-5P (M00007)
